Flavonoid biosynthesis

Organism: Zea mays ver5
Source: Plant Reactome R-ZMY-1119531; GO: flavonoid biosynthetic process (GO:0009813)

Inferred computationally, by protein orthology, from the curated rice pathway; names of forms and residue numbers follow that pathway's proteins.

Parent pathway: Secondary metabolism

Steps in order:

Reaction 1: Chalcone isomerase
Reaction: apigenin -> naringenin
Compartment: cytosol
Enzyme or catalyst: Zm00001eb062510, chalcone isomerase activity (EC 5.5.1.6)
Where:
  naringenin = (S)-naringenin
Followed by: step 2

Reaction 2: Naringenin 3-dioxygenase
Reaction: naringenin + O2 + 2OG -> CO2 + SUCCA + dihydrokaempferol
Compartment: cytosol
Enzyme or catalyst: Zm00001eb067380, flavanone 3-dioxygenase activity (EC 1.14.11.9)
Where:
  2OG = 2-oxoglutarate(2-)
  SUCCA = succinate(2-)

Participating genes (2): Zm00001eb062510, Zm00001eb067380